Carubv10019345m.g targets
Capsella rubella, PlantRegMap

Method: promoter motif matches that lie in conserved elements or pass the FunTFBS conservation filter

Targets with a functional binding site (FunTFBS) (7):
Carubv10013284m.g Carubv10018698m.g Carubv10010042m.g Carubv10008840m.g Carubv10015728m.g Carubv10006389m.g Carubv10012370m.g

Targets with a motif in a conserved element (34):
Carubv10000875m.g, Carubv10001193m.g, Carubv10001569m.g, Carubv10001966m.g, Carubv10002585m.g, Carubv10004520m.g, Carubv10004694m.g, Carubv10005414m.g, Carubv10008681m.g, Carubv10009198m.g, Carubv10009247m.g, Carubv10009943m.g, Carubv10011470m.g, Carubv10011539m.g, Carubv10011596m.g, Carubv10011887m.g, Carubv10012089m.g, Carubv10013882m.g, Carubv10014361m.g, Carubv10017841m.g, Carubv10019738m.g, Carubv10019991m.g, Carubv10020070m.g, Carubv10020148m.g, Carubv10020322m.g,
Carubv10022721m.g, Carubv10023044m.g, Carubv10023047m.g, Carubv10023274m.g, Carubv10024306m.g, Carubv10026124m.g, Carubv10026208m.g, Carubv10027030m.g, Carubv10027041m.g
